Lipid metabolism > sphingolipid biosynthesis > ceramide synthase (LOH)
Oryza alta, MapMan bin assignment (PLAZA 5.0)

Identifier: 5.4.6
Parent bin: Lipid metabolism > sphingolipid biosynthesis

Genes assigned to this bin (7):
GWHGAZTO001659 GWHGAZTO072206 GWHGAZTO020571 GWHGAZTO023232 GWHGAZTO097527 GWHGAZTO019223 GWHGAZTO070834
